Organism: Gregarina niphandrodes. Proteins placed by automatic annotation (unreviewed entries).

Other members. Genes: GNI_141020 (A0A023B0I4), GNI_138300 (A0A023B0L8), GNI_079160 (A0A023B6H9), GNI_052120 (A0A023B9A9), GNI_015240 (A0A023BCA8), GNI_013880 (A0A023BCM6)

Pathway: protein ubiquitination (protein modification) in Gregarina niphandrodes.
